Organism: Saccharum spontaneum
Source: MapMan bin assignment (PLAZA 5.0)

Genes assigned to this bin (11):
Sspon.08G0016170-3D Sspon.06G0012700-4D Sspon.06G0012700-2B Sspon.03G0012750-1P Sspon.08G0016170-2B Sspon.06G0012700-1A Sspon.03G0012750-1A Sspon.03G0012750-3C Sspon.06G0012700-3C Sspon.08G0016170-1A Sspon.03G0012750-2B

MapMan bin: Protein modification > phosphorylation > TKL protein kinase superfamily > protein kinase (LRR-IV)
Identifier: 18.4.1.4
Parent bin: Protein modification > phosphorylation > TKL protein kinase superfamily
